Selenocompound metabolism - Rickettsia prowazekii Dachau
KEGG pathway rpz00450
Organism: Rickettsia prowazekii Dachau (Prokaryotes > Bacteria > Alphaproteobacteria > Rickettsia)
Derived from the reference map by orthology, which does not show that the pathway is active here.
Class: Metabolism > Metabolism of other amino acids

Reactions
L-Selenomethionine => Selenomethionyl-tRNA(Met). ATP + L-Selenomethionine + tRNA(Met) <=> AMP + Diphosphate + Selenomethionyl-tRNA(Met) (R04773, EC 6.1.1.10). Catalysed by methionyl-tRNA synthetase: MA3_03320.
Selenite => Hydrogen selenide. Hydrogen selenide + 3 NADP+ + 3 H2O <=> Selenite + 3 NADPH + 5 H+ (R03596, EC 1.8.1.9). Catalysed by thioredoxin reductase (NADPH): MA3_02190, MA3_02505.
Methylselenic acid => Methaneselenol. 2 NADPH + 2 H+ + Methylselenic acid <=> 2 NADP+ + 2 H2O + Methaneselenol (R09372, EC 1.8.1.9). Catalysed by thioredoxin reductase (NADPH): MA3_02190, MA3_02505.

Compounds on the reference map, across all species
Protein; L-Alanine; Hydrogen selenide; Dimethyl selenide; Selenophosphoric acid; L-Selenomethionine; Selenomethionyl-tRNA(Met); Selenite; Adenylyl selenate; L-Selenocysteine; Se-Methyl-L-selenocysteine; Se-Methylselenomethionine; gamma-Glutamyl-Se-methylselenocysteine; Selenate; Selenohomocysteine; L-Selenocystathionine; Methaneselenol; L-Seryl-tRNA(Sec); L-Selenocysteinyl-tRNA(Sec); O-Phosphoseryl-tRNA(Sec); Selenodiglutathione; Glutathioselenol; Trimethylselenonium; 1-Methylseleno-N-acetyl-D-galactosamine; Methylselenic acid; Methylselenopyruvate; Methylselenocysteine Se-oxide
